A KEGG organism pathway
Organism: Veillonella parvula (Prokaryotes > Bacteria > other Bacillota > Veillonella)
Derived from the reference map by orthology, which does not show that the pathway is active here.

## Reaction sequence 1
1. UDP => dUDP. dUDP + Thioredoxin disulfide + H2O <=> Thioredoxin + UDP (R02018, EC 1.17.4.1). Catalysed by ribonucleoside-diphosphate reductase alpha chain: Vpar_1606; ribonucleoside-diphosphate reductase beta chain: Vpar_1607.
2. dUDP <=> dUTP. ATP + dUDP <=> ADP + dUTP (R02331, EC 2.7.4.6). Catalysed by nucleoside-diphosphate kinase: Vpar_0902.
3. dUTP => dUMP. dUTP + H2O <=> dUMP + Diphosphate (R02100, EC 3.6.1.23). Catalysed by dUTP diphosphatase: Vpar_0770.
4. dUMP => dTMP. dUMP + 5,10-Methylenetetrahydrofolate <=> Dihydrofolate + dTMP (R02101, EC 2.1.1.45). Catalysed by thymidylate synthase: Vpar_1385.
5. dTMP => dTDP. ATP + dTMP <=> ADP + dTDP (R02094, EC 2.7.4.9). Catalysed by dTMP kinase: Vpar_0611.
6. dTDP <=> dTTP. ATP + dTDP <=> ADP + dTTP (R02093, EC 2.7.4.6). Catalysed by nucleoside-diphosphate kinase: Vpar_0902.

## Reaction sequence 2
1. UMP <=> UDP. ATP + UMP <=> ADP + UDP (R00158, EC 2.7.4.22). Catalysed by uridylate kinase: Vpar_0858.
2. UDP <=> UTP. ATP + UDP <=> ADP + UTP (R00156, EC 2.7.4.6). Catalysed by nucleoside-diphosphate kinase: Vpar_0902.
3. UTP => CTP. ATP + UTP + Ammonia <=> ADP + Orthophosphate + CTP (R00571, EC 6.3.4.2). Catalysed by CTP synthase: Vpar_1584. Alternatively: ATP + UTP + L-Glutamine + H2O <=> ADP + Orthophosphate + CTP + L-Glutamate (R00573, EC 6.3.4.2). Catalysed by CTP synthase: Vpar_1584.
4. CTP <=> CDP. ATP + CDP <=> ADP + CTP (R00570, EC 2.7.4.6). Catalysed by nucleoside-diphosphate kinase: Vpar_0902.

## Reaction sequence 3
1. ADP => dADP. dADP + Thioredoxin disulfide + H2O <=> Thioredoxin + ADP (R02017, EC 1.17.4.1). Catalysed by ribonucleoside-diphosphate reductase alpha chain: Vpar_1606; ribonucleoside-diphosphate reductase beta chain: Vpar_1607.
2. dADP => dATP. ATP + dADP <=> ADP + dATP (R01137, EC 2.7.4.6). Catalysed by nucleoside-diphosphate kinase: Vpar_0902.
3. New starting compound: GDP => dGDP. dGDP + Thioredoxin disulfide + H2O <=> GDP + Thioredoxin (R02019, EC 1.17.4.1). Catalysed by ribonucleoside-diphosphate reductase alpha chain: Vpar_1606; ribonucleoside-diphosphate reductase beta chain: Vpar_1607.
4. dGDP => dGTP. ATP + dGDP <=> ADP + dGTP (R01857, EC 2.7.4.6). Catalysed by nucleoside-diphosphate kinase: Vpar_0902.
5. New starting compound: CDP => dCDP. dCDP + Thioredoxin disulfide + H2O <=> Thioredoxin + CDP (R02024, EC 1.17.4.1). Catalysed by ribonucleoside-diphosphate reductase alpha chain: Vpar_1606; ribonucleoside-diphosphate reductase beta chain: Vpar_1607.
6. dCDP <=> dCTP. ATP + dCDP <=> ADP + dCTP (R02326, EC 2.7.4.6). Catalysed by nucleoside-diphosphate kinase: Vpar_0902.
7. New starting compound: UDP => dUDP. Reaction R02018 (Vpar_1606, Vpar_1607), as in step 1 of reaction sequence 1.
8. dUDP <=> dUTP. Reaction R02331 (Vpar_0902), as in step 2 of reaction sequence 1.

## Reaction sequence 4
1. L-Glutamine => Carbamoyl phosphate. 2 ATP + L-Glutamine + HCO3- + H2O <=> 2 ADP + Orthophosphate + L-Glutamate + Carbamoyl phosphate (R00575, EC 6.3.5.5). Catalysed by carbamoyl-phosphate synthase large subunit: Vpar_0566; carbamoyl-phosphate synthase small subunit: Vpar_0565.
2. Carbamoyl phosphate => N-Carbamoyl-L-aspartate. Carbamoyl phosphate + L-Aspartate <=> Orthophosphate + N-Carbamoyl-L-aspartate (R01397, EC 2.1.3.2). Catalysed by aspartate carbamoyltransferase catalytic subunit: Vpar_0563.
3. N-Carbamoyl-L-aspartate <=> (S)-Dihydroorotate. (S)-Dihydroorotate + H2O <=> N-Carbamoyl-L-aspartate (R01993, EC 3.5.2.3). Catalysed by dihydroorotase: Vpar_0564.
4. (S)-Dihydroorotate <=> Orotate. (S)-Dihydroorotate + NAD+ <=> Orotate + H+ + NADH (R01869, EC 1.3.1.14). Catalysed by dihydroorotate dehydrogenase electron transfer subunit: Vpar_0567; dihydroorotate dehydrogenase (NAD+) catalytic subunit: Vpar_0568.
5. Orotate + 5-Phospho-alpha-D-ribose 1-diphosphate <=> Orotidine 5'-phosphate. Orotidine 5'-phosphate + Diphosphate <=> Orotate + 5-Phospho-alpha-D-ribose 1-diphosphate (R01870, EC 2.4.2.10). Catalysed by orotate phosphoribosyltransferase: Vpar_0404.
6. Orotidine 5'-phosphate => UMP. Orotidine 5'-phosphate <=> UMP + CO2 (R00965, EC 4.1.1.23). Catalysed by orotidine-5'-phosphate decarboxylase: Vpar_0405.

## Further reactions
- 5,6-Dihydrouracil <=> 3-Ureidopropionate. 5,6-Dihydrouracil + H2O <=> 3-Ureidopropionate (R02269, EC 3.5.2.2). Catalysed by dihydropyrimidinase: Vpar_1266.
- (R)-5,6-Dihydrothymine <=> (R)-3-Ureidoisobutyrate. (R)-5,6-Dihydrothymine + H2O <=> (R)-3-Ureidoisobutyrate (R03055, EC 3.5.2.2). Catalysed by dihydropyrimidinase: Vpar_1266.
- 3-Oxopropanoate => 3-Hydroxypropanoate. 3-Hydroxypropanoate + NADP+ <=> 3-Oxopropanoate + NADPH + H+ (R09289, EC 1.1.1.-). Catalysed by 3-hydroxy acid dehydrogenase / malonic semialdehyde reductase: Vpar_0081.
- Uracil => UMP. UMP + Diphosphate <=> Uracil + 5-Phospho-alpha-D-ribose 1-diphosphate (R00966, EC 2.4.2.9). Catalysed by uracil phosphoribosyltransferase: Vpar_1092; pyrimidine operon attenuation protein / uracil phosphoribosyltransferase: Vpar_1234.
- UMP => Uridine. UMP + H2O <=> Uridine + Orthophosphate (R00963, EC 3.1.3.5). Catalysed by 5'/3'-nucleotidase: Vpar_1049.
- Uridine <=> Uracil. Uridine + Orthophosphate <=> Uracil + alpha-D-Ribose 1-phosphate (R01876, EC 2.4.2.2). Catalysed by pyrimidine-nucleoside phosphorylase: Vpar_0408.
- dUMP => dUDP. ATP + dUMP <=> ADP + dUDP (R02098, EC 2.7.4.9). Catalysed by dTMP kinase: Vpar_0611.
- dUMP => Deoxyuridine. dUMP + H2O <=> Deoxyuridine + Orthophosphate (R02102, EC 3.1.3.5, 3.1.3.89). Catalysed by 5'/3'-nucleotidase: Vpar_1049; 5'-deoxynucleotidase: Vpar_0282.
- Deoxyuridine <=> Uracil. Deoxyuridine + Orthophosphate <=> Uracil + 2-Deoxy-D-ribose 1-phosphate (R02484, EC 2.4.2.2). Catalysed by pyrimidine-nucleoside phosphorylase: Vpar_0408.
- dTMP => Thymidine. dTMP + H2O <=> Thymidine + Orthophosphate (R01569, EC 3.1.3.5, 3.1.3.89). Catalysed by 5'/3'-nucleotidase: Vpar_1049; 5'-deoxynucleotidase: Vpar_0282.
- Thymidine <=> Thymine + 2-Deoxy-D-ribose 1-phosphate. Thymidine + Orthophosphate <=> Thymine + 2-Deoxy-D-ribose 1-phosphate (R01570, EC 2.4.2.2). Catalysed by pyrimidine-nucleoside phosphorylase: Vpar_0408.
- dTTP => dTMP. dTTP + H2O <=> dTMP + Diphosphate (R11323, EC 3.6.1.9, 3.6.1.-). Catalysed by nucleoside triphosphate diphosphatase: Vpar_1360; nucleoside triphosphate pyrophosphatase: Vpar_1229.
- UTP => UMP. UTP + H2O <=> UMP + Diphosphate (R00662, EC 3.6.1.9, 3.6.1.-). Catalysed by nucleoside triphosphate diphosphatase: Vpar_1360; nucleoside triphosphate pyrophosphatase: Vpar_1229.
- UTP => dUTP. UTP + Formate <=> dUTP + CO2 + H2O (R11635, EC 1.1.98.6). Catalysed by ribonucleoside-triphosphate reductase (formate): Vpar_0686.
- CTP => CMP. CTP + H2O <=> CMP + Diphosphate (R00515, EC 3.6.1.9, 3.6.1.-). Catalysed by nucleoside triphosphate diphosphatase: Vpar_1360; nucleoside triphosphate pyrophosphatase: Vpar_1229.
- Cytosine <=> Cytidine. Cytidine + Orthophosphate <=> Cytosine + alpha-D-Ribose 1-phosphate (R02296, EC 2.4.2.2). Catalysed by pyrimidine-nucleoside phosphorylase: Vpar_0408.
- CMP => Cytidine. CMP + H2O <=> Cytidine + Orthophosphate (R00511, EC 3.1.3.5). Catalysed by 5'/3'-nucleotidase: Vpar_1049.
- CMP <=> CDP. ATP + CMP <=> ADP + CDP (R00512, EC 2.7.4.25). Catalysed by CMP/dCMP kinase: Vpar_0829.
- dCMP => dUMP. dCMP + H2O <=> dUMP + Ammonia (R01663, EC 3.5.4.12). Catalysed by dCMP deaminase: Vpar_0963.
- dCMP => Deoxycytidine. dCMP + H2O <=> Deoxycytidine + Orthophosphate (R01664, EC 3.1.3.5, 3.1.3.89). Catalysed by 5'/3'-nucleotidase: Vpar_1049; 5'-deoxynucleotidase: Vpar_0282.
- dCMP <=> dCDP. ATP + dCMP <=> ADP + dCDP (R01665, EC 2.7.4.25). Catalysed by CMP/dCMP kinase: Vpar_0829.
- 2'-Deoxy-5-hydroxymethylcytidine-5'-diphosphate => 2'-Deoxy-5-hydroxymethylcytidine-5'-triphosphate. 2'-Deoxy-5-hydroxymethylcytidine-5'-diphosphate + ATP <=> 2'-Deoxy-5-hydroxymethylcytidine-5'-triphosphate + ADP (R00139, EC 2.7.4.6). Catalysed by nucleoside-diphosphate kinase: Vpar_0902.
- Deoxycytidine => Deoxyuridine. Deoxycytidine + H2O <=> Deoxyuridine + Ammonia (R02485, EC 3.5.4.5). Catalysed by cytidine deaminase: Vpar_0409.
- Cytidine => Uridine. Cytidine + H2O <=> Uridine + Ammonia (R01878, EC 3.5.4.5). Catalysed by cytidine deaminase: Vpar_0409.
- CTP => dCTP. CTP + Formate <=> dCTP + CO2 + H2O (R11636, EC 1.1.98.6). Catalysed by ribonucleoside-triphosphate reductase (formate): Vpar_0686.
- 3'-UMP => Uridine. 3'-UMP + H2O <=> Uridine + Orthophosphate (R01877, EC 3.1.3.6). Catalysed by 5'/3'-nucleotidase: Vpar_1049.
- 3'-CMP => Cytidine. 3'-CMP + H2O <=> Cytidine + Orthophosphate (R02370, EC 3.1.3.6). Catalysed by 5'/3'-nucleotidase: Vpar_1049.

## Compounds on the reference map, across all species
UDP; DNA; RNA; CMP; CTP; L-Glutamine; UTP; Urea; beta-Alanine; UMP; Uracil; CDP; 5-Phospho-alpha-D-ribose 1-diphosphate; Carbamoyl phosphate; Thymine; Thymidine; 3-Oxopropanoate; dCMP; Orotate; Uridine; (S)-Dihydroorotate; dTDP; dTMP; dUMP; Cytosine; Malonate; 5,6-Dihydrouracil; N-Carbamoyl-L-aspartate; dCTP; dTTP; dUTP; Cytidine; Deoxyuridine; 2-Deoxy-D-ribose 1-phosphate; dCDP; Barbiturate; Deoxycytidine; 3',5'-Cyclic CMP; 3-Hydroxypropanoate; Orotidine 5'-phosphate; Pseudouridine 5'-phosphate; (R)-3-Amino-2-methylpropanoate; dUDP; 3'-UMP; Carbamate; Pseudouridine; Methylmalonate; 2',3'-Cyclic CMP; 2',3'-Cyclic UMP; 5-Methylcytosine; 3-Ureidopropionate; 5-Hydroxymethyldeoxycytidylate; 5-Methylbarbiturate; 3'-CMP; P1,P4-Bis(5'-uridyl) tetraphosphate; 2'-Deoxy-5-hydroxymethylcytidine-5'-diphosphate; 2'-Deoxy-5-hydroxymethylcytidine-5'-triphosphate; 3-Oxo-3-ureidopropanoate; (Z)-3-Ureidoacrylate peracid; (Z)-3-Peroxyaminoacrylate; Aminoacrylate; Ureidoacrylate; 3-Oxo-3-ureidoisobutyrate; (R)-5,6-Dihydrothymine; (R)-3-Ureidoisobutyrate; 3',5'-Cyclic UMP

The pathway described above: Pyrimidine metabolism - Veillonella parvula
KEGG pathway vpr00240
Class: Metabolism > Nucleotide metabolism

## Modules complete in this genome
- Pyrimidine ribonucleotide biosynthesis, UMP => UDP/UTP,CDP/CTP (M00052)
- Deoxyribonucleotide biosynthesis, ADP/GDP/CDP/UDP => dATP/dGTP/dCTP/dUTP (M00053)
- Pyrimidine deoxyribonucleotide biosynthesis, UDP => dTTP (M00938)

## Related pathways
- Pentose phosphate pathway; Arginine biosynthesis; Alanine, aspartate and glutamate metabolism; Valine, leucine and isoleucine degradation; beta-Alanine metabolism
